RNA processing > pre-mRNA splicing > spliceosome-associated non-snRNP MOS4-associated complex (MAC) > associated components > component Bud31
Malus domestica, MapMan bin assignment (PLAZA 5.0)

Identifier: 16.2.5.2.9
Parent bin: RNA processing > pre-mRNA splicing > spliceosome-associated non-snRNP MOS4-associated complex (MAC) > associated components

Genes assigned to this bin (4):
- MD14G1018400
- MD06G1015500
- MD00G1001900
- MD12G1021200
